One subsystem of EMBL GEMs Flavobacterium gelidilacus DSM 15343, a genome-scale metabolic model of Flavobacterium gelidilacus DSM 15343: 9 reactions and 12 genes.
The model file names no subsystems; reactions are grouped by the subsystem or pathway that their identifiers have in BiGG, VMH, KEGG or MetaCyc, so a group may be only a fragment of its pathway.

1. Oxoglutarate dehydrogenase (dihydrolipoamide S-succinyltransferase), EC 2.3.1.61
   Coenzyme A + S Succinyldihydrolipoamide → Succinyl-CoA + Dihydrolipoamide  (cytosol)
   Genes: WP_026716179.1 or WP_026717564.1

2. Succinyl-CoA synthetase (ADP-forming), EC 6.2.1.5
   ATP + Coenzyme A + Succinate ⇌ ADP + Phosphate + Succinyl-CoA  (cytosol)
   Genes: WP_026715825.1 and WP_026715900.1

3. Fumarase, EC 4.2.1.2
   Fumarate + H2O ⇌ L-Malate  (cytosol)
   Genes: WP_026715602.1

4. Malate dehydrogenase, EC 1.1.1.37
   L-Malate + Nicotinamide adenine dinucleotide ⇌ H+ + Nicotinamide adenine dinucleotide - reduced + Oxaloacetate  (cytosol)
   Genes: WP_026717084.1

5. Citrate synthase, EC 2.3.3.3
   Acetyl-CoA + H2O + Oxaloacetate → Citrate + Coenzyme A + H+  (cytosol)
   Genes: WP_026717884.1

6. Aconitase, EC 4.2.1.3
   Citrate ⇌ Isocitrate  (cytosol)
   Genes: WP_026716990.1

7. Isocitrate dehydrogenase (NADP), EC 1.1.1.42
   Isocitrate + Nicotinamide adenine dinucleotide phosphate ⇌ 2-Oxoglutarate + CO2 + Nicotinamide adenine dinucleotide phosphate - reduced  (cytosol)
   Genes: WP_026715867.1

8. 2-Oxogluterate dehydrogenase, EC 2.3.1.61
   2-Oxoglutarate + Coenzyme A + Nicotinamide adenine dinucleotide → CO2 + Nicotinamide adenine dinucleotide - reduced + Succinyl-CoA  (cytosol)
   Genes: WP_026716026.1 and WP_026717564.1 and WP_026717565.1

9. 2 oxoglutarate decarboxylase, EC 4.1.1.71
   2-Oxoglutarate + H+ → CO2 + Succinic semialdehyde  (cytosol)
   Genes: WP_026716387.1

Subsystem: Citric Acid Cycle